Isopentenyl diphosphate biosynthesis via DXP pathway in Aurantiacibacter luteus

Class: Isoprenoid biosynthesis. Proteins placed by automatic annotation (unreviewed entries).

Sub-pathway: isopentenyl diphosphate from 1-deoxy-D-xylulose 5-phosphate
Step 1 of 6: 1-deoxy-D-xylulose-5-phosphate reductoisomerase (EC 1.1.1.267). Genes: dxr (AAW00_02295, A0A0G9MXM0)
  2-C-methyl-D-erythritol 4-phosphate + NADP(+) = 1-deoxy-D-xylulose 5-phosphate + NADPH + H(+) [RHEA:13717]
Step 3 of 6: 4-(cytidine 5'-diphospho)-2-C-methyl-D-erythritol kinase (EC 2.7.1.148). Genes: ispE (AAW00_02905, A0A0G9MX84)
  4-CDP-2-C-methyl-D-erythritol + ATP = 4-CDP-2-C-methyl-D-erythritol 2-phosphate + ADP + H(+) [RHEA:18437]
Step 4 of 6: 2-C-methyl-D-erythritol 2,4-cyclodiphosphate synthase (EC 4.6.1.12); 2-C-methyl-D-erythritol 4-phosphate cytidylyltransferase (EC 2.7.7.60). Genes: ispDF (AAW00_03885, A0A0G9MXQ2)
  4-CDP-2-C-methyl-D-erythritol 2-phosphate = 2-C-methyl-D-erythritol 2,4-cyclic diphosphate + CMP [RHEA:23864]
  2-C-methyl-D-erythritol 4-phosphate + CTP + H(+) = 4-CDP-2-C-methyl-D-erythritol + diphosphate [RHEA:13429]
Step 5 of 6: (E)-4-hydroxy-3-methylbut-2-enyl-diphosphate synthase (flavodoxin) (EC 1.17.7.3). Genes: ispG (AAW00_06725, A0A0G9MXK4)
  (2E)-4-hydroxy-3-methylbut-2-enyl diphosphate + oxidized [flavodoxin] + H2O + 2 H(+) = 2-C-methyl-D-erythritol 2,4-cyclic diphosphate + reduced [flavodoxin] [RHEA:43604]
Step 6 of 6: 4-hydroxy-3-methylbut-2-enyl diphosphate reductase (EC 1.17.7.4). Genes: ispH (AAW00_11925, A0A0G9MTE1)
  dimethylallyl diphosphate + 2 oxidized [2Fe-2S]-[ferredoxin] + H2O = (2E)-4-hydroxy-3-methylbut-2-enyl diphosphate + 2 reduced [2Fe-2S]-[ferredoxin] + 2 H(+) [RHEA:24825]
  isopentenyl diphosphate + 2 oxidized [2Fe-2S]-[ferredoxin] + H2O = (2E)-4-hydroxy-3-methylbut-2-enyl diphosphate + 2 reduced [2Fe-2S]-[ferredoxin] + 2 H(+) [RHEA:24488]
